CTP biosynthesis via de novo pathway in Maridesulfovibrio hydrothermalis AM13 = DSM 14728

Class: Pyrimidine metabolism. Proteins placed by automatic annotation (unreviewed entries).

Sub-pathway: UDP from UMP (UMPK route)
Step 1 of 1: UMP kinase (EC 2.7.4.22). Genes: pyrH (DESAM_22911, L0REF0)
  UMP + ATP = UDP + ADP [RHEA:24400]

Sub-pathway: CTP from UDP
Step 2 of 2: CTP synthase (glutamine hydrolyzing) (EC 6.3.4.2). Genes: pyrG (DESAM_21968, L0RF90)
  UTP + L-glutamine + ATP + H2O = CTP + L-glutamate + ADP + phosphate + 2 H(+) [RHEA:26426]
  L-glutamine + H2O = L-glutamate + NH4(+) [RHEA:15889]
  UTP + NH4(+) + ATP = CTP + ADP + phosphate + 2 H(+) [RHEA:16597]
